# Vancomycin resistance - Qipengyuania profunda
KEGG pathway qpr01502
Organism: Qipengyuania profunda (Prokaryotes > Bacteria > Alphaproteobacteria > Qipengyuania)
The steps and any description are KEGG's general ones. This genome's genes are matched to them by orthology.
Only part of this genome's gene assignments is listed here.
Class: Human Diseases > Drug resistance: antimicrobial

[Genes]
* mraY (SD421_13940): phospho-N-acetylmuramoyl-pentapeptide-transferase [K01000; EC 2.7.8.13]
* SD421_10800: alanine racemase [K01775; EC 5.1.1.1]
* SD421_10235: D-alanine-D-alanine ligase [K01921; EC 6.3.2.4]
* SD421_13910: D-alanine-D-alanine ligase [K01921; EC 6.3.2.4]
* murF (SD421_13945): UDP-N-acetylmuramoyl-tripeptide--D-alanyl-D-alanine ligase [K01929; EC 6.3.2.10]
* murG (SD421_13925): UDP-N-acetylglucosamine--N-acetylmuramyl-(pentapeptide) pyrophosphoryl-undecaprenol N-acetylglucosamine transferase [K02563; EC 2.4.1.227]
